One subsystem of EMBL GEMs Arenimonas metalli CF5 1, a genome-scale metabolic model of Arenimonas metalli CF5 1: 15 reactions and 13 genes.
The model file names no subsystems; reactions are grouped by the subsystem or pathway that their identifiers have in BiGG, VMH, KEGG or MetaCyc, so a group may be only a fragment of its pathway.

- 2-Oxobutanoate [extracellular space] ⇌ 2-Oxobutanoate [periplasm]. 2-oxobutanoate transport via diffusion (extracellular to periplasm), encoded by WP_034213554.1 or WP_084590703.1.
- 3-Methylbutanoic acid [extracellular space] ⇌ 3-Methylbutanoic acid [periplasm]. 3-methylbutanoic acid transport via diffusion (extracellular to periplasm), encoded by WP_034213554.1 or WP_084590703.1.
- 4-Hydroxybenzoate [extracellular space] ⇌ 4-Hydroxybenzoate [periplasm]. 4-Hydroxybenzoate transport (extracellular), encoded by WP_034213554.1 or WP_084590703.1.
- Arsenate [extracellular space] ⇌ Arsenate [periplasm]. Arsenate transporter (extracellular to periplasm), encoded by WP_034213554.1 or WP_084590703.1.
- Benzoate [extracellular space] ⇌ Benzoate [periplasm]. Benzoate transport via diffusion (extracellular to periplasm), encoded by WP_034213554.1 or WP_084590703.1.
- Fe-enterobactin [extracellular space] + H+ [periplasm] → H+ [cytosol] + Fe-enterobactin [periplasm]. Fe-enterobactin transport via ton system (extracellular), encoded by WP_034212349.1 and WP_034214203.1 and WP_034214205.1.
- Guanine [extracellular space] ⇌ Guanine [periplasm]. Guanine transport via diffusion (extracellular to periplasm), encoded by WP_034213554.1 or WP_084590703.1.
- Isobutyrate [extracellular space] ⇌ Isobutyrate [periplasm]. Isobutyrate transport via diffusion (extracellular to periplasm), encoded by WP_034213554.1 or WP_084590703.1.
- KDO(2)-lipid IV(A) [periplasm] → KDO(2)-lipid IV(A) [extracellular space]. KDO(2)-lipid IV A transport via vector (periplasm to extracellular), no gene assigned.
- H+ [periplasm] + Salmochelin-S4-Fe-III [extracellular space] → H+ [cytosol] + Salmochelin-S4-Fe-III [periplasm]. Salmochelin S4 Fe III transport via ton system extracellular, encoded by (WP_034210266.1 and WP_034210866.1 and WP_034210867.1 and WP_052575194.1) or (WP_034210652.1 and WP_034210866.1 and WP_034210867.1 and WP_052575194.1).
- Toluene [extracellular space] ⇌ Toluene [periplasm]. Toluene  outer membrane porin transport, encoded by WP_034213554.1 or WP_084590703.1.
- Novobiocin [extracellular space] ⇌ Novobiocin [periplasm]. Novobiocin transport via diffusion (extracellular to periplasm), spontaneous (no gene).
- H+ [periplasm] + Novobiocin [periplasm] → H+ [cytosol] + Novobiocin [extracellular space]. Novobiocin transport via TolC system, encoded by WP_034212025.1 and WP_034212026.1 and WP_052575361.1.
- Rifampin [extracellular space] ⇌ Rifampin [periplasm]. Rifampin transport via diffusion (extracellular to periplasm), spontaneous (no gene).
- H+ [periplasm] + Rifampin [periplasm] → H+ [cytosol] + Rifampin [extracellular space]. Rifampin transport via TolC system, encoded by WP_034212025.1 and WP_034212026.1 and WP_052575361.1.

Subsystem: Transport, Outer Membrane